Glutathione metabolism - Caldalkalibacillus thermarum
KEGG pathway cthu00480
Organism: Caldalkalibacillus thermarum (Prokaryotes > Bacteria > Bacilli > Caldalkalibacillus)
Genes are placed on KEGG's reference pathway by orthology. The organism may not use every step.
Only part of this genome's gene assignments is listed here.
Class: Metabolism > Metabolism of other amino acids

Reactions:
5-Oxoproline => L-Glutamate. ATP + 5-Oxoproline + 2 H2O <=> ADP + Orthophosphate + L-Glutamate (R00251, EC 3.5.2.9). Catalysed by 5-oxoprolinase (ATP-hydrolysing) subunit A: HUR95_16385.
NADPH + Glutathione disulfide => NADP+ + Glutathione. 2 Glutathione + NADP+ <=> Glutathione disulfide + NADPH + H+ (R00115, EC 1.8.1.7). Catalysed by glutathione reductase (NADPH): HUR95_10715.
Glutathione => Glutathione disulfide. Hydrogen peroxide + 2 Glutathione <=> Glutathione disulfide + 2 H2O (R00274, EC 1.11.1.9). Catalysed by glutathione peroxidase: HUR95_08195.
Glutathione => Cys-Gly + L-Glutamate. Glutathione + H2O <=> Cys-Gly + L-Glutamate (R00494, EC 3.4.19.13). Catalysed by gamma-glutamyltranspeptidase / glutathione hydrolase: HUR95_01135.
Cys-Gly => Glycine + L-Cysteine. Cys-Gly + H2O <=> L-Cysteine + Glycine (R00899, EC 3.4.11.1). Catalysed by leucyl aminopeptidase: HUR95_15565.
Glutathione + L-Amino acid => (5-L-Glutamyl)-L-amino acid + Cys-Gly. Glutathione + L-Amino acid <=> Cys-Gly + (5-L-Glutamyl)-L-amino acid (R01262, EC 2.3.2.2). Catalysed by gamma-glutamyltranspeptidase / glutathione hydrolase: HUR95_01135.
R-S-Glutathione => R-S-Cysteinylglycine + L-Glutamate. R-S-Glutathione + H2O <=> R-S-Cysteinylglycine + L-Glutamate (R03916, EC 2.3.2.2). Catalysed by gamma-glutamyltranspeptidase / glutathione hydrolase: HUR95_01135.
R-S-Cysteinylglycine => S-Substituted L-cysteine + Glycine. R-S-Cysteinylglycine + H2O <=> S-Substituted L-cysteine + Glycine (R04951, EC 3.4.11.1). Catalysed by leucyl aminopeptidase: HUR95_15565.
NADP+ => NADPH. Isocitrate + NADP+ <=> 2-Oxoglutarate + CO2 + NADPH + H+ (R00267, EC 1.1.1.42). Catalysed by isocitrate dehydrogenase: HUR95_05725, icd (HUR95_06815).
NADP+ => NADPH. 6-Phospho-D-gluconate + NADP+ <=> D-Ribulose 5-phosphate + CO2 + NADPH + H+ (R01528, EC 1.1.1.44). Catalysed by 6-phosphogluconate dehydrogenase: gndA (HUR95_02200).
NADP+ => NADPH. beta-D-Glucose 6-phosphate + NADP+ <=> D-Glucono-1,5-lactone 6-phosphate + NADPH + H+ (R02736, EC 1.1.1.363, 1.1.1.49). Catalysed by glucose-6-phosphate 1-dehydrogenase: zwf (HUR95_14000).
Putrescine => Spermidine. S-Adenosylmethioninamine + Putrescine <=> 5'-Methylthioadenosine + Spermidine (R01920, EC 2.5.1.16). Catalysed by spermidine synthase: speE (HUR95_01995), speE (HUR95_04250).
Cadaverine => Aminopropylcadaverine. S-Adenosylmethioninamine + Cadaverine <=> 5'-Methylthioadenosine + Aminopropylcadaverine (R08359, EC 2.5.1.16). Catalysed by spermidine synthase: speE.
